Organism: Methanosalsum zhilinae DSM 4017. Proteins placed by automatic annotation (unreviewed entries).

Sub-pathway: 2-oxobutanoate from pyruvate
Step 1 of 3: (R)-citramalate synthase (EC 2.3.3.21). Genes: cimA (Mzhil_0527, F7XQ36)
  pyruvate + acetyl-CoA + H2O = (3R)-citramalate + CoA + H(+) [RHEA:19045]

Sub-pathway: L-isoleucine from 2-oxobutanoate
Step 1 of 4: acetolactate synthase (EC 2.2.1.6). Genes: Mzhil_0525 (F7XQ34), Mzhil_0526 (F7XQ35)
  2 pyruvate + H(+) = (2S)-2-acetolactate + CO2 [RHEA:25249]
Step 2 of 4: ketol-acid reductoisomerase (NADP(+)) (EC 1.1.1.86); ketol-acid reductoisomerase [NAD(P)(+)] (EC 1.1.1.383); ketol-acid reductoisomerase (NAD(+)) (EC 1.1.1.382). Genes: ilvC (Mzhil_0524, F7XQ33)
  (2R)-2,3-dihydroxy-3-methylbutanoate + NADP(+) = (2S)-2-acetolactate + NADPH + H(+) [RHEA:22068]
  (2R,3R)-2,3-dihydroxy-3-methylpentanoate + NADP(+) = (S)-2-ethyl-2-hydroxy-3-oxobutanoate + NADPH + H(+) [RHEA:13493]
  (2R)-2,3-dihydroxy-3-methylbutanoate + NAD(+) = (2S)-2-acetolactate + NADH + H(+) [RHEA:30627]
Step 3 of 4: dihydroxy-acid dehydratase (EC 4.2.1.9). Genes: ilvD (Mzhil_0749, F7XKL0)
  (2R,3R)-2,3-dihydroxy-3-methylpentanoate = (S)-3-methyl-2-oxopentanoate + H2O [RHEA:27694]
  (2R)-2,3-dihydroxy-3-methylbutanoate = 3-methyl-2-oxobutanoate + H2O [RHEA:24809]
Step 4 of 4: branched-chain-amino-acid transaminase (EC 2.6.1.42). Genes: ilvE (Mzhil_0104, F7XL54)
  L-isoleucine + 2-oxoglutarate = (S)-3-methyl-2-oxopentanoate + L-glutamate [RHEA:24801]
  L-valine + 2-oxoglutarate = 3-methyl-2-oxobutanoate + L-glutamate [RHEA:24813]
  L-leucine + 2-oxoglutarate = 4-methyl-2-oxopentanoate + L-glutamate [RHEA:18321]

Pathway: L-isoleucine biosynthesis (amino-acid biosynthesis) in Methanosalsum zhilinae DSM 4017.
